MapMan bin: Cell cycle organisation > mitosis and meiosis > sister chromatid separation > cohesin loading > SCC2-SCC4 adherin complex > adherin (SCC2)
Species: Oryza sativa Kitaake
Database: MapMan bin assignment (PLAZA 5.0)
Identifier: 13.3.4.2.1.1
Parent bin: Cell cycle organisation > mitosis and meiosis > sister chromatid separation > cohesin loading > SCC2-SCC4 adherin complex

Genes assigned to this bin (1):
- OsKitaake07g007600
